A KEGG organism pathway
Organism: Blautia liquoris (Prokaryotes > Bacteria > Clostridia > Blautia)
Derived from the reference map by orthology, which does not show that the pathway is active here.
Only part of this genome's gene assignments is listed here.

## Reaction sequence 1
1. Acetyl-[acyl-carrier protein] + Malonyl-[acyl-carrier protein] => Acetoacetyl-[acp]. Acetyl-[acyl-carrier protein] + Malonyl-[acyl-carrier protein] <=> Acetoacetyl-[acp] + CO2 + Acyl-carrier protein (R04355, EC 2.3.1.179). Catalysed by 3-oxoacyl-[acyl-carrier-protein] synthase II: fabF (INP51_00190).
2. Acetoacetyl-[acp] <=> (3R)-3-Hydroxybutanoyl-[acyl-carrier protein]. (3R)-3-Hydroxybutanoyl-[acyl-carrier protein] + NADP+ <=> Acetoacetyl-[acp] + NADPH + H+ (R04533, EC 1.1.1.100). Catalysed by 3-oxoacyl-[acyl-carrier protein] reductase: INP51_11395.
3. (3R)-3-Hydroxybutanoyl-[acyl-carrier protein] <=> But-2-enoyl-[acyl-carrier protein]. (3R)-3-Hydroxybutanoyl-[acyl-carrier protein] <=> But-2-enoyl-[acyl-carrier protein] + H2O (R04428, EC 4.2.1.59). Catalysed by 3-hydroxyacyl-[acyl-carrier-protein] dehydratase: fabZ (INP51_00200).
4. But-2-enoyl-[acyl-carrier protein] <=> Butyryl-[acp]. Butyryl-[acp] + NAD+ <=> But-2-enoyl-[acyl-carrier protein] + NADH + H+ (R04429, EC 1.3.1.9). Catalysed by enoyl-[acyl-carrier protein] reductase II: fabK (INP51_00175).
5. Butyryl-[acp] + Malonyl-[acyl-carrier protein] => 3-Oxohexanoyl-[acp]. Butyryl-[acp] + Malonyl-[acyl-carrier protein] <=> 3-Oxohexanoyl-[acp] + CO2 + Acyl-carrier protein (R04952, EC 2.3.1.179). Catalysed by 3-oxoacyl-[acyl-carrier-protein] synthase II: fabF.
6. 3-Oxohexanoyl-[acp] <=> (3R)-3-Hydroxyhexanoyl-[acyl-carrier protein]. (3R)-3-Hydroxyhexanoyl-[acyl-carrier protein] + NADP+ <=> 3-Oxohexanoyl-[acp] + NADPH + H+ (R04953, EC 1.1.1.100). Catalysed by 3-oxoacyl-[acyl-carrier protein] reductase: INP51_11395.
7. (3R)-3-Hydroxyhexanoyl-[acyl-carrier protein] <=> trans-Hex-2-enoyl-[acp]. (3R)-3-Hydroxyhexanoyl-[acyl-carrier protein] <=> trans-Hex-2-enoyl-[acp] + H2O (R04954, EC 4.2.1.59). Catalysed by 3-hydroxyacyl-[acyl-carrier-protein] dehydratase: fabZ.
8. trans-Hex-2-enoyl-[acp] <=> Hexanoyl-[acp]. Hexanoyl-[acp] + NAD+ <=> trans-Hex-2-enoyl-[acp] + NADH + H+ (R04955, EC 1.3.1.9). Catalysed by enoyl-[acyl-carrier protein] reductase II: fabK.
9. Hexanoyl-[acp] + Malonyl-[acyl-carrier protein] => 3-Oxooctanoyl-[acp]. Hexanoyl-[acp] + Malonyl-[acyl-carrier protein] <=> 3-Oxooctanoyl-[acp] + CO2 + Acyl-carrier protein (R04957, EC 2.3.1.179). Catalysed by 3-oxoacyl-[acyl-carrier-protein] synthase II: fabF.
10. 3-Oxooctanoyl-[acp] <=> (3R)-3-Hydroxyoctanoyl-[acyl-carrier protein]. (3R)-3-Hydroxyoctanoyl-[acyl-carrier protein] + NADP+ <=> 3-Oxooctanoyl-[acp] + NADPH + H+ (R04536, EC 1.1.1.100). Catalysed by 3-oxoacyl-[acyl-carrier protein] reductase: INP51_11395.
11. (3R)-3-Hydroxyoctanoyl-[acyl-carrier protein] <=> trans-Oct-2-enoyl-[acp]. (3R)-3-Hydroxyoctanoyl-[acyl-carrier protein] <=> trans-Oct-2-enoyl-[acp] + H2O (R04537, EC 4.2.1.59). Catalysed by 3-hydroxyacyl-[acyl-carrier-protein] dehydratase: fabZ.
12. trans-Oct-2-enoyl-[acp] <=> Octanoyl-[acp]. Octanoyl-[acp] + NAD+ <=> trans-Oct-2-enoyl-[acp] + NADH + H+ (R04958, EC 1.3.1.9). Catalysed by enoyl-[acyl-carrier protein] reductase II: fabK.
13. Octanoyl-[acp] + Malonyl-[acyl-carrier protein] => 3-Oxodecanoyl-[acp]. Octanoyl-[acp] + Malonyl-[acyl-carrier protein] <=> 3-Oxodecanoyl-[acp] + CO2 + Acyl-carrier protein (R04960, EC 2.3.1.179). Catalysed by 3-oxoacyl-[acyl-carrier-protein] synthase II: fabF.
14. 3-Oxodecanoyl-[acp] <=> (3R)-3-Hydroxydecanoyl-[acyl-carrier protein]. (3R)-3-Hydroxydecanoyl-[acyl-carrier protein] + NADP+ <=> 3-Oxodecanoyl-[acp] + NADPH (R04534, EC 1.1.1.100). Catalysed by 3-oxoacyl-[acyl-carrier protein] reductase: INP51_11395.
15. (3R)-3-Hydroxydecanoyl-[acyl-carrier protein] <=> trans-Dec-2-enoyl-[acp]. (3R)-3-Hydroxydecanoyl-[acyl-carrier protein] <=> trans-Dec-2-enoyl-[acp] + H2O (R04535, EC 4.2.1.59). Catalysed by 3-hydroxyacyl-[acyl-carrier-protein] dehydratase: fabZ.
16. trans-Dec-2-enoyl-[acp] <=> Decanoyl-[acp]. Decanoyl-[acp] + NAD+ <=> trans-Dec-2-enoyl-[acp] + NADH + H+ (R04961, EC 1.3.1.9). Catalysed by enoyl-[acyl-carrier protein] reductase II: fabK.
17. Decanoyl-[acp] + Malonyl-[acyl-carrier protein] => 3-Oxododecanoyl-[acp]. Decanoyl-[acp] + Malonyl-[acyl-carrier protein] <=> 3-Oxododecanoyl-[acp] + CO2 + Acyl-carrier protein (R04963, EC 2.3.1.179). Catalysed by 3-oxoacyl-[acyl-carrier-protein] synthase II: fabF.
18. 3-Oxododecanoyl-[acp] <=> (3R)-3-Hydroxydodecanoyl-[acyl-carrier protein]. (3R)-3-Hydroxydodecanoyl-[acyl-carrier protein] + NADP+ <=> 3-Oxododecanoyl-[acp] + NADPH + H+ (R04964, EC 1.1.1.100). Catalysed by 3-oxoacyl-[acyl-carrier protein] reductase: INP51_11395.
19. (3R)-3-Hydroxydodecanoyl-[acyl-carrier protein] <=> trans-Dodec-2-enoyl-[acp]. (3R)-3-Hydroxydodecanoyl-[acyl-carrier protein] <=> trans-Dodec-2-enoyl-[acp] + H2O (R04965, EC 4.2.1.59). Catalysed by 3-hydroxyacyl-[acyl-carrier-protein] dehydratase: fabZ.
20. trans-Dodec-2-enoyl-[acp] <=> Dodecanoyl-[acyl-carrier protein]. Dodecanoyl-[acyl-carrier protein] + NAD+ <=> trans-Dodec-2-enoyl-[acp] + NADH + H+ (R04724, EC 1.3.1.9). Catalysed by enoyl-[acyl-carrier protein] reductase II: fabK.
21. Dodecanoyl-[acyl-carrier protein] + Malonyl-[acyl-carrier protein] => 3-Oxotetradecanoyl-[acp]. Dodecanoyl-[acyl-carrier protein] + Malonyl-[acyl-carrier protein] <=> 3-Oxotetradecanoyl-[acp] + CO2 + Acyl-carrier protein (R04726, EC 2.3.1.179). Catalysed by 3-oxoacyl-[acyl-carrier-protein] synthase II: fabF.
22. 3-Oxotetradecanoyl-[acp] <=> (3R)-3-Hydroxytetradecanoyl-[acyl-carrier protein]. (3R)-3-Hydroxytetradecanoyl-[acyl-carrier protein] + NADP+ <=> 3-Oxotetradecanoyl-[acp] + NADPH + H+ (R04566, EC 1.1.1.100). Catalysed by 3-oxoacyl-[acyl-carrier protein] reductase: INP51_11395.
23. (3R)-3-Hydroxytetradecanoyl-[acyl-carrier protein] <=> trans-Tetradec-2-enoyl-[acp]. (3R)-3-Hydroxytetradecanoyl-[acyl-carrier protein] <=> trans-Tetradec-2-enoyl-[acp] + H2O (R04568, EC 4.2.1.59). Catalysed by 3-hydroxyacyl-[acyl-carrier-protein] dehydratase: fabZ.
24. trans-Tetradec-2-enoyl-[acp] <=> Tetradecanoyl-[acp]. Tetradecanoyl-[acp] + NAD+ <=> trans-Tetradec-2-enoyl-[acp] + NADH + H+ (R04966, EC 1.3.1.9). Catalysed by enoyl-[acyl-carrier protein] reductase II: fabK.
25. Tetradecanoyl-[acp] + Malonyl-[acyl-carrier protein] => 3-Oxohexadecanoyl-[acp]. Tetradecanoyl-[acp] + Malonyl-[acyl-carrier protein] <=> 3-Oxohexadecanoyl-[acp] + CO2 + Acyl-carrier protein (R04968, EC 2.3.1.179). Catalysed by 3-oxoacyl-[acyl-carrier-protein] synthase II: fabF.
26. 3-Oxohexadecanoyl-[acp] <=> (3R)-3-Hydroxypalmitoyl-[acyl-carrier protein]. (3R)-3-Hydroxypalmitoyl-[acyl-carrier protein] + NADP+ <=> 3-Oxohexadecanoyl-[acp] + NADPH + H+ (R04543, EC 1.1.1.100). Catalysed by 3-oxoacyl-[acyl-carrier protein] reductase: INP51_11395.
27. (3R)-3-Hydroxypalmitoyl-[acyl-carrier protein] <=> trans-Hexadec-2-enoyl-[acp]. (3R)-3-Hydroxypalmitoyl-[acyl-carrier protein] <=> trans-Hexadec-2-enoyl-[acp] + H2O (R04544, EC 4.2.1.59). Catalysed by 3-hydroxyacyl-[acyl-carrier-protein] dehydratase: fabZ.
28. trans-Hexadec-2-enoyl-[acp] <=> Hexadecanoyl-[acp]. Hexadecanoyl-[acp] + NAD+ <=> trans-Hexadec-2-enoyl-[acp] + NADH + H+ (R04969, EC 1.3.1.9). Catalysed by enoyl-[acyl-carrier protein] reductase II: fabK.

## Further reactions
- Acetyl-CoA <=> Malonyl-CoA. ATP + Acetyl-CoA + HCO3- <=> ADP + Orthophosphate + Malonyl-CoA (R00742, EC 6.4.1.2). Catalysed by acetyl-CoA carboxylase biotin carboxyl carrier protein: accB (INP51_00195).
- Malonyl-CoA => Malonyl-[acyl-carrier protein]. Malonyl-CoA + Acyl-carrier protein <=> CoA + Malonyl-[acyl-carrier protein] (R01626, EC 2.3.1.39). Catalysed by [acyl-carrier-protein] S-malonyltransferase: fabD (INP51_00180).
- Acyl-[acyl-carrier protein] + Malonyl-[acyl-carrier protein] => 3-Oxoacyl-[acyl-carrier protein]. Acyl-[acyl-carrier protein] + Malonyl-[acyl-carrier protein] <=> 3-Oxoacyl-[acyl-carrier protein] + CO2 + Acyl-carrier protein (R02768, EC 2.3.1.179). Catalysed by 3-oxoacyl-[acyl-carrier-protein] synthase II: fabF.
- 3-Oxoacyl-[acyl-carrier protein] <=> (3R)-3-Hydroxyacyl-[acyl-carrier protein]. (3R)-3-Hydroxyacyl-[acyl-carrier protein] + NADP+ <=> 3-Oxoacyl-[acyl-carrier protein] + NADPH + H+ (R02767, EC 1.1.1.100). Catalysed by 3-oxoacyl-[acyl-carrier protein] reductase: INP51_11395.
- (3R)-3-Hydroxyacyl-[acyl-carrier protein] <=> trans-2,3-Dehydroacyl-[acyl-carrier protein]. (3R)-3-Hydroxyacyl-[acyl-carrier protein] <=> trans-2,3-Dehydroacyl-[acyl-carrier protein] + H2O (R10208, EC 4.2.1.59). Catalysed by 3-hydroxyacyl-[acyl-carrier-protein] dehydratase: fabZ.
- trans-2,3-Dehydroacyl-[acyl-carrier protein] <=> Acyl-[acyl-carrier protein]. Acyl-[acyl-carrier protein] + NAD+ <=> trans-2,3-Dehydroacyl-[acyl-carrier protein] + NADH + H+ (R01403, EC 1.3.1.9). Catalysed by enoyl-[acyl-carrier protein] reductase II: fabK.
- Hexadecanoyl-[acp] + Malonyl-[acyl-carrier protein] => 3-Oxostearoyl-[acp]. Hexadecanoyl-[acp] + Malonyl-[acyl-carrier protein] <=> 3-Oxostearoyl-[acp] + Acyl-carrier protein + CO2 (R07762, EC 2.3.1.179). Catalysed by 3-oxoacyl-[acyl-carrier-protein] synthase II: fabF.
- 3-Oxostearoyl-[acp] <=> (3R)-3-Hydroxyoctadecanoyl-[acyl-carrier protein]. 3-Oxostearoyl-[acp] + NADPH + H+ <=> (3R)-3-Hydroxyoctadecanoyl-[acyl-carrier protein] + NADP+ (R07763, EC 1.1.1.100). Catalysed by 3-oxoacyl-[acyl-carrier protein] reductase: INP51_11395.
- (3R)-3-Hydroxyoctadecanoyl-[acyl-carrier protein] <=> (2E)-Octadecenoyl-[acp]. (3R)-3-Hydroxyoctadecanoyl-[acyl-carrier protein] <=> (2E)-Octadecenoyl-[acp] + H2O (R07764, EC 2.3.1.-, 4.2.1.-). Catalysed by 3-hydroxyacyl-[acyl-carrier-protein] dehydratase: fabZ.
- (2E)-Octadecenoyl-[acp] <=> Octadecanoyl-[acyl-carrier protein]. (2E)-Octadecenoyl-[acp] + NADH + H+ <=> Octadecanoyl-[acyl-carrier protein] + NAD+ (R07765, EC 1.3.1.9). Catalysed by enoyl-[acyl-carrier protein] reductase II: fabK.

Name of this pathway: Fatty acid biosynthesis - Blautia liquoris
KEGG pathway bliq00061
Class: Metabolism > Lipid metabolism

## Modules complete in this genome
- Fatty acid biosynthesis, elongation (M00083)
